XMP biosynthesis via de novo pathway in Comamonas aquatica DA1877

Class: Purine metabolism. Proteins placed by automatic annotation (unreviewed entries).

Sub-pathway: XMP from IMP
Step 1 of 1: IMP dehydrogenase (EC 1.1.1.205). Genes: guaB (AX13_08470, A0A014NI29)
  IMP + NAD(+) + H2O = XMP + NADH + H(+) [RHEA:11708]
